# Protein biosynthesis > aminoacyl-tRNA synthetase activities > phenylalanine-tRNA ligase heterodimer > subunit alpha

Organism: Cucumis sativus L.
Source: MapMan bin assignment (PLAZA 5.0)

Genes assigned to this bin (1):
- CsaV3_3G002020

Identifier: 17.2.16.1
Parent bin: Protein biosynthesis > aminoacyl-tRNA synthetase activities > phenylalanine-tRNA ligase heterodimer
